Inorganic Ion Transport and Metabolism in Ilumatobacter nonamiensis YM16 303
Subsystem of EMBL GEMs Ilumatobacter nonamiensis YM16 303, a genome-scale metabolic model of Ilumatobacter nonamiensis YM16 303. It holds 32 reactions and 20 genes.
The model file names no subsystems; reactions are grouped by the subsystem or pathway that their identifiers have in BiGG, VMH, KEGG or MetaCyc, so a group may be only a fragment of its pathway.

reaction | equation | compartment | EC | gene rule | PMID
CAt6pp: Calcium / sodium antiporter (1:1) | Calcium [cytosol] + Sodium [periplasm] <-> Sodium [cytosol] + Calcium [periplasm] | several | - | WP_051062242.1 | -
ENTERGLCT1: Glycosyl transferase | Enterochelin + UDPglucose -> H+ + UDP + Enterobactin monoglycosylated | cytosol | - | - | -
ENTERGLCT2: Glycosyl transferase | UDPglucose + Enterobactin monoglycosylated -> H+ + UDP + Salmochelin-S4 | cytosol | - | - | -
FDMO2: FMNH2-dependent monooxygenase (methanesulfonate) | Reduced FMN + Methanesulfonate + O2 -> Formaldehyde + FMN + H+ + H2O + Sulfite | cytosol | 1.14.14.5 | WP_040492277.1 | -
FEENTERtex: Enterochelin transport (secretion periplasm) | Enterochelin [periplasm] + H+ [periplasm] -> H+ [cytosol] + Enterochelin [extracellular space] | several | - | - | -
MG2uabcpp: Magnesium (Mg+2) ABC transporter (ubtake, periplasm) | ATP [cytosol] + H2O [cytosol] + Magnesium [periplasm] -> ADP [cytosol] + H+ [cytosol] + Magnesium [cytosol] + Phosphate [cytosol] | several | 3.6.3.2 | WP_051062398.1 or WP_083914043.1 | -
MN2t3pp: Manganese (Mn+2) transport out via proton antiport (periplasm) | Mn2+ [cytosol] + H+ [periplasm] -> H+ [cytosol] + Mn2+ [periplasm] | several | - | WP_040494501.1 or WP_083914964.1 | -
NAt3pp: Sodium transport out via proton antiport (cytoplasm to periplasm) | Sodium [cytosol] + H+ [periplasm] -> H+ [cytosol] + Sodium [periplasm] | several | - | WP_051062391.1 or WP_051063320.1 | -
NH4tpp: Ammonia reversible transport (periplasm) | Ammonium [periplasm] <-> Ammonium [cytosol] | several | - | none (spontaneous) | -
O2tpp: O2 transport via diffusion (periplasm) | O2 [periplasm] <-> O2 [cytosol] | several | - | none (spontaneous) | -
PIt2rpp: Phosphate reversible transport via symport (periplasm) | H+ [periplasm] + Phosphate [periplasm] <-> H+ [cytosol] + Phosphate [cytosol] | several | - | - | -
SALCHS4tex: Salmochelin S4 transport secretion periplasm | H+ [periplasm] + Salmochelin-S4 [periplasm] -> H+ [cytosol] + Salmochelin-S4 [extracellular space] | several | - | - | -
CD2abcpp: Cadmium (Cd+2) ABC transporter (periplasm) | ATP [cytosol] + Cadmium [cytosol] + H2O [cytosol] -> ADP [cytosol] + H+ [cytosol] + Phosphate [cytosol] + Cadmium [periplasm] | several | 3.6.3.46 | WP_040495345.1 | -
CD2tpp: Cadmium (+2) transport in via permease (no H+) | Cadmium [periplasm] -> Cadmium [cytosol] | several | - | - | -
CD2t3pp: Cadmium (Cd+2) transport out via proton antiport (periplasm) | Cadmium [cytosol] + H+ [periplasm] -> H+ [cytosol] + Cadmium [periplasm] | several | - | WP_040494501.1 or WP_083914964.1 | -
COBALT2abcpp: Cobalt (Co+2) ABC transporter (periplasm) | ATP [cytosol] + Co2+ [cytosol] + H2O [cytosol] -> ADP [cytosol] + H+ [cytosol] + Phosphate [cytosol] + Co2+ [periplasm] | several | - | WP_040495345.1 or WP_051063070.1 | -
COBALT2tpp: Cobalt transport in via permease (no H+) | Co2+ [periplasm] -> Co2+ [cytosol] | several | - | - | -
COBALT2t3pp: Cobalt (Co+2) transport out via proton antiport (periplasm) | Co2+ [cytosol] + H+ [periplasm] -> H+ [cytosol] + Co2+ [periplasm] | several | - | WP_040494501.1 or WP_083914964.1 | -
CU2abcpp: Copper (Cu+2) ABC transporter (periplasm) | ATP [cytosol] + Cu2+ [cytosol] + H2O [cytosol] -> ADP [cytosol] + H+ [cytosol] + Phosphate [cytosol] + Cu2+ [periplasm] | several | 3.6.3.4 | WP_040495345.1 | -
CU2tpp: Copper transport in via permease (no H+) | Cu2+ [periplasm] -> Cu2+ [cytosol] | several | - | - | -
FE2abcpp: Iron (II) transport via ABC system (periplasm) | ATP [cytosol] + H2O [cytosol] + Fe2+ [periplasm] -> ADP [cytosol] + Fe2+ [cytosol] + H+ [cytosol] + Phosphate [cytosol] | several | - | WP_040494685.1 | -
FE2t3pp: Iron (Fe+2) transport out via proton antiport (periplasm) | Fe2+ [cytosol] + H+ [periplasm] -> H+ [cytosol] + Fe2+ [periplasm] | several | - | WP_083914964.1 | -
FEROpp: Ferroxidase | 4 Fe2+ + 4 H+ + O2 -> 4 Fe3+ + 2 H2O | periplasm | 1.16.3.1 | WP_051062222.1 or WP_083914832.1 | -
FE3abcpp: Iron (III) transport via ABC system (periplasm to cytoplasm) | ATP [cytosol] + H2O [cytosol] + Fe3+ [periplasm] -> ADP [cytosol] + Fe3+ [cytosol] + H+ [cytosol] + Phosphate [cytosol] | several | 3.6.3.30 | WP_040491087.1 and WP_051062192.1 and WP_051062199.1 | -
Kt2pp: Potassium transport in via proton symport (periplasm) | H+ [periplasm] + Potassium [periplasm] -> H+ [cytosol] + Potassium [cytosol] | several | - | WP_040491798.1 or WP_040492419.1 or WP_051062488.1 | -
Kt3pp: Potassium transport out via proton antiport (periplasm) | Potassium [cytosol] + H+ [periplasm] -> H+ [cytosol] + Potassium [periplasm] | several | - | WP_051062391.1 or WP_085946539.1 | -
NI2abcpp: Nickle (Ni+2) ABC transporter (periplasm) | ATP [cytosol] + H2O [cytosol] + Nickel [cytosol] -> ADP [cytosol] + H+ [cytosol] + Phosphate [cytosol] + Nickel [periplasm] | several | 3.6.3.24 | WP_040495345.1 | -
NI2tpp: Nickel (+2) transport in via permease (no H+) | Nickel [periplasm] -> Nickel [cytosol] | several | - | - | -
NI2t3pp: Nickle (Ni+2) transport out via proton antiport (periplasm) | Nickel [cytosol] + H+ [periplasm] -> H+ [cytosol] + Nickel [periplasm] | several | - | WP_040494501.1 or WP_083914964.1 | -
ZN2abcpp: Zinc (Zn+2) ABC transporter, efflux (periplasm) | ATP [cytosol] + H2O [cytosol] + Zinc [cytosol] -> ADP [cytosol] + H+ [cytosol] + Phosphate [cytosol] + Zinc [periplasm] | several | 3.6.3.5 | WP_040495345.1 | -
ZN2tpp: Zinc transport in via permease (no H+) | Zinc [periplasm] -> Zinc [cytosol] | several | - | - | -
ZN2t3pp: Zinc (Zn+2) transport out via proton antiport (periplasm) | Zinc [cytosol] + H+ [periplasm] -> H+ [cytosol] + Zinc [periplasm] | several | - | WP_040494501.1 or WP_083914964.1 | -

Genes: WP_051062242.1, WP_040495345.1, WP_040494501.1, WP_083914964.1, WP_051063070.1, WP_040492277.1, WP_040494685.1, WP_040491087.1, WP_051062192.1, WP_051062199.1, WP_051062222.1, WP_083914832.1, WP_040491798.1, WP_040492419.1, WP_051062488.1, WP_051062391.1, WP_085946539.1, WP_051062398.1, WP_083914043.1, WP_051063320.1